Thiamine metabolism - Pseudomonas fulva
KEGG pathway pfv00730
Organism: Pseudomonas fulva (Prokaryotes > Bacteria > other Gammaproteobacteria > Pseudomonas)
The steps and any description are KEGG's general ones. This genome's genes are matched to them by orthology.
Class: Metabolism > Metabolism of cofactors and vitamins

Thiamine biosynthesis, prokaryotes, AIR (+ DXP/glycine) => TMP/TPP (module M00895, partly present)
1) Sulfur-carrier protein => Adenylyl-[sulfur-carrier protein]. Reaction R07459. No gene is listed for this step.
2) Adenylyl-[sulfur-carrier protein] => Thiocarboxy-[sulfur-carrier protein]. [Enzyme]-S-sulfanylcysteine + Adenylyl-[sulfur-carrier protein] + Reduced acceptor <=> AMP + Thiocarboxy-[sulfur-carrier protein] + [Enzyme]-cysteine + Acceptor (R07461, EC 2.8.1.4). Catalysed by tRNA uracil 4-sulfurtransferase: Psefu_3895.
3) New starting compound: Glycine => Iminoglycine. Glycine + Oxygen <=> Iminoglycine + Hydrogen peroxide (R07463, EC 1.4.3.19). Catalysed by glycine oxidase: Psefu_3820.
4) 1-Deoxy-D-xylulose 5-phosphate + Iminoglycine + Thiocarboxy-[sulfur-carrier protein] => 2-[(2R,5Z)-2-Carboxy-4-methylthiazol-5(2H)-ylidene]ethyl phosphate. 1-Deoxy-D-xylulose 5-phosphate + Iminoglycine + Thiocarboxy-[sulfur-carrier protein] <=> 2-[(2R,5Z)-2-Carboxy-4-methylthiazol-5(2H)-ylidene]ethyl phosphate + Sulfur-carrier protein + 2 H2O (R10247, EC 2.8.1.10). Catalysed by thiazole synthase: Psefu_0184.
5) 2-[(2R,5Z)-2-Carboxy-4-methylthiazol-5(2H)-ylidene]ethyl phosphate => 2-(2-Carboxy-4-methylthiazol-5-yl)ethyl phosphate. Reaction R09977. No gene is listed for this step.
6) New starting compound: Aminoimidazole ribotide => 4-Amino-2-methyl-5-(phosphooxymethyl)pyrimidine. Aminoimidazole ribotide + S-Adenosyl-L-methionine <=> 4-Amino-2-methyl-5-(phosphooxymethyl)pyrimidine + 5'-Deoxyadenosine + L-Methionine + Formate + CO (R03472, EC 4.1.99.17). Catalysed by phosphomethylpyrimidine synthase: Psefu_4159.
7) 4-Amino-2-methyl-5-(phosphooxymethyl)pyrimidine => 4-Amino-5-hydroxymethyl-2-methylpyrimidine diphosphate. ATP + 4-Amino-2-methyl-5-(phosphooxymethyl)pyrimidine <=> ADP + 4-Amino-5-hydroxymethyl-2-methylpyrimidine diphosphate (R04509, EC 2.7.4.7). Catalysed by hydroxymethylpyrimidine/phosphomethylpyrimidine kinase: Psefu_3447.
8) 4-Amino-5-hydroxymethyl-2-methylpyrimidine diphosphate + 2-(2-Carboxy-4-methylthiazol-5-yl)ethyl phosphate => Thiamin monophosphate. 4-Amino-5-hydroxymethyl-2-methylpyrimidine diphosphate + 2-(2-Carboxy-4-methylthiazol-5-yl)ethyl phosphate <=> Thiamin monophosphate + Diphosphate + CO2 (R10712, EC 2.5.1.3). Catalysed by thiamine-phosphate pyrophosphorylase: Psefu_3448.
9) Thiamin monophosphate => Thiamin diphosphate. ATP + Thiamin monophosphate <=> ADP + Thiamin diphosphate (R00617, EC 2.7.4.16). Catalysed by thiamine-monophosphate kinase: Psefu_0691.

Thiamine salvage pathway, HMP/HET => TMP (module M00899, partly present)
1) 5-(2-Hydroxyethyl)-4-methylthiazole => 4-Methyl-5-(2-phosphooxyethyl)thiazole. Reaction R04448. No gene is listed for this step.
2) New starting compound: 4-Amino-5-hydroxymethyl-2-methylpyrimidine => 4-Amino-2-methyl-5-(phosphooxymethyl)pyrimidine. ATP + 4-Amino-5-hydroxymethyl-2-methylpyrimidine <=> ADP + 4-Amino-2-methyl-5-(phosphooxymethyl)pyrimidine (R03471, EC 2.7.1.49). Catalysed by hydroxymethylpyrimidine/phosphomethylpyrimidine kinase: Psefu_3447.
3) 4-Amino-2-methyl-5-(phosphooxymethyl)pyrimidine => 4-Amino-5-hydroxymethyl-2-methylpyrimidine diphosphate. Reaction R04509 (Psefu_3447), as in step 7 of module M00895.
4) 4-Amino-5-hydroxymethyl-2-methylpyrimidine diphosphate + 4-Methyl-5-(2-phosphooxyethyl)thiazole => Thiamin monophosphate. 4-Amino-5-hydroxymethyl-2-methylpyrimidine diphosphate + 4-Methyl-5-(2-phosphooxyethyl)thiazole <=> Diphosphate + Thiamin monophosphate (R03223, EC 2.5.1.3). Catalysed by thiamine-phosphate pyrophosphorylase: Psefu_3448.

Further reactions
  Thiamin monophosphate => Thiamine. Thiamin monophosphate + H2O <=> Thiamine + Orthophosphate (R02135, EC 3.1.3.100). Catalysed by ribosome biogenesis GTPase / thiamine phosphate phosphatase: Psefu_4115.
  Thiamin diphosphate => Thiamin monophosphate. Thiamin diphosphate + H2O <=> Thiamin monophosphate + Orthophosphate (R00615, EC 3.6.1.-). Catalysed by ribosome biogenesis GTPase / thiamine phosphate phosphatase: Psefu_4115.
  Thiamin diphosphate => Thiamin triphosphate. Thiamin diphosphate + ADP <=> Thiamin triphosphate + AMP (R11319, EC 2.7.4.3). Catalysed by adenylate kinase: Psefu_1166.
  D-Glyceraldehyde 3-phosphate + Pyruvate => 1-Deoxy-D-xylulose 5-phosphate. Pyruvate + D-Glyceraldehyde 3-phosphate <=> 1-Deoxy-D-xylulose 5-phosphate + CO2 (R05636, EC 2.2.1.7). Catalysed by 1-deoxy-D-xylulose-5-phosphate synthase: Psefu_3773.
  [Enzyme]-cysteine + L-Cysteine => [Enzyme]-S-sulfanylcysteine. [Enzyme]-cysteine + L-Cysteine <=> [Enzyme]-S-sulfanylcysteine + L-Alanine (R07460, EC 2.8.1.7). Catalysed by cysteine desulfurase: Psefu_3303.

Compounds on the reference map, across all species
NAD+; Pyridoxal phosphate; Pyruvate; Glycine; Thiamin diphosphate; L-Tyrosine; L-Cysteine; D-Glyceraldehyde 3-phosphate; Thiamine; Thiamin monophosphate; 4-Amino-5-hydroxymethyl-2-methylpyrimidine; Thiamine acetic acid; Thiamin triphosphate; Aminoimidazole ribotide; 5-(2-Hydroxyethyl)-4-methylthiazole; 4-Methyl-5-(2-phosphooxyethyl)thiazole; 4-Amino-2-methyl-5-(phosphooxymethyl)pyrimidine; 4-Amino-5-hydroxymethyl-2-methylpyrimidine diphosphate; Thiamine aldehyde; 1-Deoxy-D-xylulose 5-phosphate; Iminoglycine; Sulfur-carrier protein; [Enzyme]-cysteine; [Enzyme]-S-sulfanylcysteine; Adenylyl-[sulfur-carrier protein]; Thiocarboxy-[sulfur-carrier protein]; N-Formyl-4-amino-5-aminomethyl-2-methylpyrimidine; 2-[(2R,5Z)-2-Carboxy-4-methylthiazol-5(2H)-ylidene]ethyl phosphate; 2-(2-Carboxy-4-methylthiazol-5-yl)ethyl phosphate; 4-Amino-5-aminomethyl-2-methylpyrimidine; ADP-5-ethyl-4-methylthiazole-2-carboxylate

Related pathways
  Glycolysis / Gluconeogenesis; Purine metabolism; Glycine, serine and threonine metabolism; Cysteine and methionine metabolism; Phenylalanine, tyrosine and tryptophan biosynthesis; Vitamin B6 metabolism
